AGORA2 Shewanella halifaxensis HAW EB4: Glycolysis/gluconeogenesis
Organism: Shewanella halifaxensis HAW EB4
25 reactions and 30 genes.

1. alcohol dehydrogenase (ethanol) (ALCD2x), EC 1.1.1.1, 1.1.1.71
   Ethanol + Nicotinamide adenine dinucleotide ⇌ Acetaldehyde + proton + Nicotinamide adenine dinucleotide - reduced  (cytosol)
   Genes: Shewanella_halifaxensis_HAW_EB4__.RAST.CDS.4140 or Shewanella_halifaxensis_HAW_EB4__.RAST.CDS.2009 or Shewanella_halifaxensis_HAW_EB4__.RAST.CDS.4308 or Shewanella_halifaxensis_HAW_EB4__.RAST.CDS.90 or Shewanella_halifaxensis_HAW_EB4__.RAST.CDS.2475 or Shewanella_halifaxensis_HAW_EB4__.RAST.CDS.2408 or Shewanella_halifaxensis_HAW_EB4__.RAST.CDS.1280

2. Aldehyde Dehydrogenase (Acetaldehyde, NAD) (ALDD2x), EC 1.2.1.3, 1.2.1.5
   Acetaldehyde + Water + Nicotinamide adenine dinucleotide → Acetate + 2 proton + Nicotinamide adenine dinucleotide - reduced  (cytosol)
   Genes: Shewanella_halifaxensis_HAW_EB4__.RAST.CDS.3670 or Shewanella_halifaxensis_HAW_EB4__.RAST.CDS.355 or Shewanella_halifaxensis_HAW_EB4__.RAST.CDS.4141 or Shewanella_halifaxensis_HAW_EB4__.RAST.CDS.2236

3. Acetyl Coenzyme A Synthetase (ACS), EC 6.2.1.1
   Acetate + ATP + Coenzyme A → Acetyl-CoA + AMP + Diphosphate  (cytosol)
   Genes: Shewanella_halifaxensis_HAW_EB4__.RAST.CDS.1810

4. pyruvate dehydrogenase (dihydrolipoamide) reversible (PDHbr), EC 2.3.1.12
   S-Acetyldihydrolipoamide + Coenzyme A ⇌ Acetyl-CoA + dihydrolipoamide  (cytosol)
   Genes: Shewanella_halifaxensis_HAW_EB4__.RAST.CDS.513

5. pyruvate dehydrogenase (dihydrolipoamide dehydrogenase) (PDHc), EC 1.8.1.4
   dihydrolipoamide + Nicotinamide adenine dinucleotide → proton + lipoamide + Nicotinamide adenine dinucleotide - reduced  (cytosol)
   Genes: Shewanella_halifaxensis_HAW_EB4__.RAST.CDS.514 or Shewanella_halifaxensis_HAW_EB4__.RAST.CDS.514

6. Enolase (ENO), EC 4.2.1.11
   D-Glycerate 2-phosphate ⇌ Water + Phosphoenolpyruvate  (cytosol)
   Genes: Shewanella_halifaxensis_HAW_EB4__.RAST.CDS.1310

7. Pyruvate Kinase (PYK), EC 2.7.1.40
   ADP + proton + Phosphoenolpyruvate → ATP + Pyruvate  (cytosol)
   Genes: Shewanella_halifaxensis_HAW_EB4__.RAST.CDS.2074

8. L-Lactate Dehydrogenase (LDH_L), EC 1.1.1.27
   L-lactate + Nicotinamide adenine dinucleotide ⇌ proton + Nicotinamide adenine dinucleotide - reduced + Pyruvate  (cytosol)

9. phosphoenolpyruvate synthase (PPS), EC 2.7.9.2
   ATP + Water + Pyruvate → AMP + 2 proton + Phosphoenolpyruvate + hydrogenphosphate  (cytosol)
   Genes: Shewanella_halifaxensis_HAW_EB4__.RAST.CDS.1818

10. aldose 1-epimerase (glucose), reversible (GALM1r), EC 5.1.3.3
   beta D-glucose ⇌ D-glucose  (cytosol)
   Genes: Shewanella_halifaxensis_HAW_EB4__.RAST.CDS.2601 or Shewanella_halifaxensis_HAW_EB4__.RAST.CDS.715

11. Hexokinase (D-Glucose:ATP) (HEX1), EC 2.7.1.1, 2.7.1.2
   ATP + D-glucose → ADP + D-Glucose 6-phosphate + proton  (cytosol)

12. alpha-D-Glucose 6-phosphate ketol-isomerase (G6PI), EC 5.3.1.9
   D-Glucose 6-phosphate ⇌ beta-D-glucose 6-phosphate  (cytosol)
   Genes: Shewanella_halifaxensis_HAW_EB4__.RAST.CDS.1202

13. beta-D-Glucose 6-phosphate ketol-isomerase (G6PI3), EC 5.3.1.9
   beta-D-glucose 6-phosphate ⇌ D-Fructose 6-phosphate  (cytosol)
   Genes: Shewanella_halifaxensis_HAW_EB4__.RAST.CDS.1202

14. Phosphofructokinase (PFK), EC 2.7.1.11
   ATP + D-Fructose 6-phosphate → ADP + D-Fructose 1,6-bisphosphate + proton  (cytosol)

15. Fructose-Bisphosphate Aldolase (FBA), EC 4.1.2.13
   D-Fructose 1,6-bisphosphate ⇌ Dihydroxyacetone phosphate + Glyceraldehyde 3-phosphate  (cytosol)
   Genes: Shewanella_halifaxensis_HAW_EB4__.RAST.CDS.915

16. Triose-Phosphate Isomerase (TPI), EC 5.3.1.1
   Dihydroxyacetone phosphate ⇌ Glyceraldehyde 3-phosphate  (cytosol)
   Genes: Shewanella_halifaxensis_HAW_EB4__.RAST.CDS.3367

17. Glyceraldehyde-3-Phosphate Dehydrogenase (GAPD), EC 1.2.1.12, 1.2.1.59
   Glyceraldehyde 3-phosphate + Nicotinamide adenine dinucleotide + hydrogenphosphate ⇌ 3-Phospho-D-glyceroyl phosphate + proton + Nicotinamide adenine dinucleotide - reduced  (cytosol)
   Genes: Shewanella_halifaxensis_HAW_EB4__.RAST.CDS.2218 or Shewanella_halifaxensis_HAW_EB4__.RAST.CDS.4088

18. Acylphosphatase (ACYP), EC 3.6.1.7
   3-Phospho-D-glyceroyl phosphate + Water → 3-Phospho-D-glycerate + proton + hydrogenphosphate  (cytosol)
   Genes: Shewanella_halifaxensis_HAW_EB4__.RAST.CDS.1720

19. Phosphoglycerate Kinase (PGK), EC 2.7.2.3
   3-Phospho-D-glycerate + ATP ⇌ 3-Phospho-D-glyceroyl phosphate + ADP  (cytosol)
   Genes: Shewanella_halifaxensis_HAW_EB4__.RAST.CDS.913

20. D-Glyceraldehyde-3-phosphate:NADP+ oxidoreductase(phosphorylating) (GAPD_NADP), EC 1.2.1.13, 1.2.1.59
   Glyceraldehyde 3-phosphate + Nicotinamide adenine dinucleotide phosphate + hydrogenphosphate ⇌ 3-Phospho-D-glyceroyl phosphate + proton + Nicotinamide adenine dinucleotide phosphate - reduced  (cytosol)
   Genes: Shewanella_halifaxensis_HAW_EB4__.RAST.CDS.2220

21. Phosphoglycerate Mutase (PGM), EC 5.4.2.1, 5.4.2.11, 5.4.2.12
   D-Glycerate 2-phosphate ⇌ 3-Phospho-D-glycerate  (cytosol)
   Genes: Shewanella_halifaxensis_HAW_EB4__.RAST.CDS.45

22. Fructose-Bisphosphatase (FBP), EC 3.1.3.11
   D-Fructose 1,6-bisphosphate + Water → D-Fructose 6-phosphate + hydrogenphosphate  (cytosol)
   Genes: Shewanella_halifaxensis_HAW_EB4__.RAST.CDS.846

23. Glucose-6-Phosphate Isomerase (PGI), EC 5.3.1.9
   D-Glucose 6-phosphate ⇌ D-Fructose 6-phosphate  (cytosol)
   Genes: Shewanella_halifaxensis_HAW_EB4__.RAST.CDS.1202

24. Phosphoglucomutase (PGMT), EC 5.4.2.2, 5.4.2.5, 5.4.2.8
   D-Glucose 1-phosphate ⇌ D-Glucose 6-phosphate  (cytosol)
   Genes: Shewanella_halifaxensis_HAW_EB4__.RAST.CDS.2396

25. D-Glyceraldehyde:NAD+ Oxidoreductase Ec:1.2.1.3 (r0392)
   D-Glyceraldehyde + Water + Nicotinamide adenine dinucleotide ⇌ D-glycerate + 2 proton + Nicotinamide adenine dinucleotide - reduced  (cytosol)
   Genes: Shewanella_halifaxensis_HAW_EB4__.RAST.CDS.3670 or Shewanella_halifaxensis_HAW_EB4__.RAST.CDS.2236 or Shewanella_halifaxensis_HAW_EB4__.RAST.CDS.4141 or Shewanella_halifaxensis_HAW_EB4__.RAST.CDS.355